A KEGG organism pathway
Organism: Pteropus vampyrus (large flying fox) (Eukaryotes > Animals > Mammals > Chiroptera)
Genes are placed on KEGG's reference pathway by orthology. The organism may not use every step.

[Interactions and regulation (reference wiring, genes placed by orthology)]
- APOC2 activates LPL.
- ABCA1 binds APOA1.
- APOA1 activates LCAT.
- APOC1 activates LCAT.
- APOH activates LPL.
- ANGPTL8 activates ANGPTL3/ANGPTL4.
- ANGPTL3/ANGPTL4 inhibits LPL.
- APOA1 binds ABCA1.
- APOB binds SORT1 and LDLR.
- LDLRAP1 binds LDLR.
- APOE binds LRP1/LRP2.
- LRPAP1 inhibits LRP1/LRP2.
- MYLIP ubiquitinates LDLR.
- STARD3 binds VAPA/VAPB.
- NPC1 binds OSBPL5.
- STARD3 binds VDAC1/VDAC2/VDAC3.
- VDAC1/VDAC2/VDAC3 binds TSPO2/TSPO.
- TSPO2/TSPO binds VDAC1/VDAC2/VDAC3.
- VDAC1/VDAC2/VDAC3 binds STAR.
- CIDEB binds APOB.
- SORT1 binds APOB.

[Genes]
- TSPO2 (105288413): translocator protein 2 [K05770]
- VDAC2 (105288878): voltage-dependent anion-selective channel protein 2 [K15040]
- APOB (105289818): LOW QUALITY PROTEIN: apolipoprotein B-100 [K14462]
- LDLRAP1 (105290677): low density lipoprotein receptor adapter protein 1 isoform X1 [K12474]
- 105291113: sterol 26-hydroxylase, mitochondrial [K00488; EC 1.14.15.15]
- 105291411: cholesterol 7-alpha-monooxygenase [K00489; EC 1.14.14.23]
- LRP2 (105292033): low-density lipoprotein receptor-related protein 2 [K06233]
- ABCB11 (105292035): bile salt export pump [K05664]
- NPC1 (105292308): Niemann-Pick C1 protein [K12385]
- LIPG (105292519): endothelial lipase [K22284; EC 3.1.1.3]
- SOAT1 (105292844): sterol O-acyltransferase 1 [K00637; EC 2.3.1.26]
- ABCG5 (105292930): ATP-binding cassette sub-family G member 5 [K05683]
- ABCG8 (105292977): ATP-binding cassette sub-family G member 8 [K05684]
- LIPA (105293102): lysosomal acid lipase/cholesteryl ester hydrolase [K01052; EC 3.1.1.13]
- VDAC1 (105293648): voltage-dependent anion-selective channel protein 1 [K05862]
- MYLIP (105293943): E3 ubiquitin-protein ligase MYLIP [K10637; EC 2.3.2.27]
- LIPC (105294281): hepatic triacylglycerol lipase isoform X1 [K22283; EC 3.1.1.3]
- ABCA1 (105295342): ATP-binding cassette sub-family A member 1 isoform X3 [K05641]
- CD36 (105295518): platelet glycoprotein 4 [K06259]
- VAPB (105296089): vesicle-associated membrane protein-associated protein B/C [K10707]
- VAPA (105296184): vesicle-associated membrane protein-associated protein A isoform X1 [K06096]
- LPL (105296666): lipoprotein lipase [K01059; EC 3.1.1.34]
- SORT1 (105297275): sortilin [K12388]
- APOC1 (105297352): apolipoprotein C-I [K22286]
- APOE (105297354): apolipoprotein E isoform X2 [K04524]
- APOC2 (105297421): apolipoprotein C-II [K22287]
- APOH (105297701): beta-2-glycoprotein 1 [K17305]
- TSPO (105298014): translocator protein isoform X1 [K05770]
- PLTP (105298198): phospholipid transfer protein isoform X1 [K08761]
- ANGPTL3 (105298345): angiopoietin-related protein 3 [K22288]
- NPC2 (105299234): epididymal secretory protein E1 [K13443]
- OSBPL5 (105299519): oxysterol-binding protein-related protein 5 [K20464]
- STAR (105300196): steroidogenic acute regulatory protein, mitochondrial [K16931]
- VDAC3 (105300538): voltage-dependent anion-selective channel protein 3 isoform X1 [K15041]
- LRPAP1 (105301230): alpha-2-macroglobulin receptor-associated protein [K22290]
- SOAT2 (105302667): sterol O-acyltransferase 2 [K00637; EC 2.3.1.26]
- LRP1 (105302691): prolow-density lipoprotein receptor-related protein 1 [K04550]
- STARD3NL (105303200): STARD3 N-terminal-like protein [K28800]
- APOA2 (105303398): LOW QUALITY PROTEIN: apolipoprotein A-II [K08758]
- LDLR (105305615): LOW QUALITY PROTEIN: low-density lipoprotein receptor [K12473]
- ANGPTL8 (105305620): angiopoietin-like protein 8 isoform X1 [K22289]
- NCEH1 (105305713): neutral cholesterol ester hydrolase 1 isoform X1 [K14349; EC 3.1.1.-]
- LCAT (105305742): phosphatidylcholine-sterol acyltransferase [K00650; EC 2.3.1.43]
- SCARB1 (105306721): scavenger receptor class B member 1 [K13885]
- STARD3 (105307495): stAR-related lipid transfer protein 3 isoform X1 [K22291]
- APOA1 (105307621): apolipoprotein A-I [K08757]
- APOC3 (105307626): apolipoprotein C-III [K08759]
- APOA4 (105307627): apolipoprotein A-IV [K08760]
- ANGPTL4 (105307714): angiopoietin-related protein 4 [K08767]
- CIDEB (105309398): cell death activator CIDE-B [K25914]

[Compounds on the reference map, across all species]
Fatty acid; Cholesterol; Triacylglycerol; Phospholipid; Glycocholate; Cholesterol ester; Taurocholate; Taurochenodeoxycholate; Glycochenodeoxycholate; Cholest-5-ene-3beta,26-diol

Name of this pathway: Cholesterol metabolism - Pteropus vampyrus (large flying fox)
KEGG pathway pvp04979
Class: Organismal Systems > Digestive system

Cholesterol is an essential component of mammalian cell membranes as well as a precursor of bile acids, vitamin D and steroid hormones. Cholesterol homeostasis in humans is regulated by well-balanced mechanisms of intestinal uptake, endogenous synthesis, transport in lipoprotein particles, and biliary excretion. Its abnormal metabolism can lead to increased risk for various endocrine disorders and cardiovascular diseases.

[Related pathways]
- Steroid biosynthesis; Primary bile acid biosynthesis; Terpenoid backbone biosynthesis; Fat digestion and absorption; Bile secretion
